N-acetylmuramate degradation in Saccharopolyspora rhizosphaerae

Class: Amino-sugar metabolism. Proteins placed by automatic annotation (unreviewed entries).

Member: N-acetylmuramic acid 6-phosphate etherase (EC 4.2.1.126). Genes: murQ (EIL87_10420, A0A426JVP5)
  N-acetyl-D-muramate 6-phosphate + H2O = N-acetyl-D-glucosamine 6-phosphate + (R)-lactate [RHEA:26410]
